Cytoskeleton in muscle cells - Azoarcus sp. DD4
KEGG pathway azr04820
Organism: Azoarcus sp. DD4 (Prokaryotes > Bacteria > Betaproteobacteria > Azoarcus)
Genes are placed on KEGG's reference pathway by orthology. The organism may not use every step.
Class: Cellular Processes > Cell motility

[Genes]
* CJ010_03550: ATPase [K01539; EC 7.2.2.13]
* CJ010_11975: phosphopyruvate hydratase [K01689; EC 4.2.1.11]
* CJ010_07045: phosphopyruvate hydratase [K01689; EC 4.2.1.11]
* CJ010_13625: phosphopyruvate hydratase [K01689; EC 4.2.1.11]
